# Carbohydrate metabolism > starch metabolism > biosynthesis > starch synthase activities > starch synthase (SSI)

Organism: Glycine max
Source: MapMan bin assignment (PLAZA 5.0)

Genes assigned to this bin (2):
- LOC100807354 (soluble starch synthase 1, chloroplastic/amyloplastic)
- LOC100814548 (soluble starch synthase 1, chloroplastic/amyloplastic)

Identifier: 3.2.2.4.1
Parent bin: Carbohydrate metabolism > starch metabolism > biosynthesis > starch synthase activities
